# Coq3
Organism: Mus musculus (translated from human by orthology)
Evidence: text mining, prediction, high-throughput screens or automatic expansion of pathway diagrams; not curated as such by hand
Identifier: Q8BMS4
Protein name: Ubiquinone biosynthesis O-methyltransferase, mitochondrial

Text-mined or predicted regulation:
- E2f4 (Transcription factor E2F4) regulates transcription of Coq3 [HTRIdb, PAZAR, DoRothEA confidence D; PMID 17531812]
- Transcription factors without a cited paper, each regulates transcription of Coq3: Ets1, Stat1 [PAZAR, DoRothEA confidence D]